Pathway: Dopaminergic synapse - Gorilla gorilla gorilla (western lowland gorilla)
KEGG pathway ggo04728
Organism: Gorilla gorilla gorilla (western lowland gorilla) (Eukaryotes > Animals > Mammals > Primates)
Derived from the reference map by orthology, which does not show that the pathway is active here.
Class: Organismal Systems > Nervous system

Interactions and regulation (reference wiring, genes placed by orthology)
  Dopamine activates DRD2, DRD1, DRD5 and DRD3/DRD4.
  DRD2 indirectly inhibits TH.
  DRD5 activates GNAQ and GNAS/GNAL/101132215 [GNAS].
  GNAS/GNAL/101132215 [GNAS] activates ADCY5.
  ADCY5 activates 3',5'-Cyclic AMP.
  3',5'-Cyclic AMP activates PRKACB/PRKACG/PRKACA.
  PRKACB/PRKACG/PRKACA activates CREB1 group (CREB1, ATF2, ATF4, CREB3L2, CREB3, CREB3L1, CREB3L4, CREB3L3, CREB5, ATF6B, 101153927 [ATF4]), PPP1R1B, CACNA1C/CACNA1D, GRIN2A/GRIN2B and GRIA1 group (GRIA1, GRIA2, GRIA3, GRIA4) by phosphorylation.
  PRKACB/PRKACG/PRKACA indirectly activates MAPK12 group (MAPK12, MAPK11, MAPK13, MAPK14, MAPK8, MAPK10, MAPK9).
  PRKACB/PRKACG/PRKACA inhibits SCN1A by phosphorylation.
  MAPK12 group activates FOS.
  PPP1R1B inhibits PPP1CB/PPP1CC/PPP1CA.
  PPP1CB/PPP1CC/PPP1CA inhibits CACNA1C/CACNA1D, GRIN2A/GRIN2B and GRIA1 group by dephosphorylation.
  GNAQ activates PLCB3 group (PLCB3, PLCB2, PLCB1, PLCB4).
  PLCB3 group activates D-myo-Inositol 1,4,5-trisphosphate and Diacylglycerol.
  D-myo-Inositol 1,4,5-trisphosphate activates ITPR1/ITPR2/ITPR3.
  Diacylglycerol activates PRKCA/PRKCB/PRKCG.
  PRKCA/PRKCB/PRKCG activates FOS.
  DRD1 activates GNAQ and GNAS/GNAL/101132215 [GNAS].
  DRD1 binds CALY.
  DRD2 activates SLC6A3.
  DRD2 activates GNAI3 group (GNAI3, GNAI2, GNAI1, GNAO1, GNB1, GNB2, GNB3, GNB4, GNB5, GNG2, GNG3, GNG4, GNG5, GNG5B, GNG7, GNG8, GNG10, GNG11, GNG14, GNG12, GNG13, GNGT1, GNGT2, 109027862 [GNG5], 115936218 [GNG5], 109023336 [GNG10], 109028453 [GNG10]) and the complex of ARRB2/ARRB1 + PPP2CB group (PPP2CB, PPP2CA, PPP2R1A, PPP2R1B, PPP2R2A, PPP2R2D, PPP2R2B, PPP2R2C, PPP2R3C, PPP2R3A, PPP2R5C, PPP2R5B, PPP2R5D, PPP2R5E, PPP2R5A, 101147502 [PPP2R3], 115930163 [PPP2R3], 115932828 [PPP2R3], 115933053 [PPP2R3], 115933253 [PPP2R3], 101140159 [PPP2R5], 109024753 [PPP2R5]).
  GNAI3 group activates KCNJ3 group (KCNJ3, KCNJ6, KCNJ9, KCNJ5) and PLCB3 group.
  GNAI3 group inhibits CACNA1A/CACNA1B, SCN1A and ADCY5.
  DRD3/DRD4 activates GNAI3 group.
  Calcium cation activates CALM2 group (CALM2, CALML4, CALM1, CALML5, CALML3, CALM3, CALML6, 101140627 [CALM]), PRKCA/PRKCB/PRKCG and CREB1 group.
  CALM2 group activates PPP3CB/PPP3CA/PPP3CC and CAMK2D group (CAMK2D, CAMK2G, CAMK2B, CAMK2A).
  PPP3CB/PPP3CA/PPP3CC inhibits PPP1R1B and CACNA1C/CACNA1D by dephosphorylation.
  PPP2CB group inhibits AKT2/AKT3/AKT1 by dephosphorylation.
  AKT2/AKT3/AKT1 inhibits GSK3A/GSK3B by phosphorylation.
  GSK3A/GSK3B indirectly inhibits GRIN2A/GRIN2B and the complex of KIF5C/KIF5B/KIF5A + GRIA1 group.
  GSK3A/GSK3B indirectly activates the complex of CLOCK + BMAL1.

Genes
  MAOA (101141308): amine oxidase [flavin-containing] [K00274; EC 1.4.3.4]
  MAOB (101141911): amine oxidase [flavin-containing] [K00274; EC 1.4.3.4]
  TH (101135345): tyrosine 3-monooxygenase isoform X4 [K00501; EC 1.14.16.2]
  COMT (101134139): catechol O-methyltransferase isoform X7 [K00545; EC 2.1.1.6]
  TOMT (129525598): transmembrane O-methyltransferase [K00545; EC 2.1.1.6]
  DDC (101145222): aromatic-L-amino-acid decarboxylase isoform X1 [K01593; EC 4.1.1.28, 4.1.1.105]
  CALM2 (101139013): calmodulin-2 isoform X1 [K02183]
  CALML4 (101139397): calmodulin-like protein 4 isoform X1 [K02183]
  101140627: calmodulin-2-like [K02183]
  CALM1 (101149474): calmodulin-1 [K02183]
  CALML5 (101151113): calmodulin-like protein 5 [K02183]
  CALML3 (101151475): calmodulin-like protein 3 [K02183]
  CALM3 (129528583): calmodulin-3 [K02183]
  CALML6 (129532589): calmodulin-like protein 6 isoform X1 [K02183]
  CLOCK (101140472): circadian locomoter output cycles protein kaput [K02223; EC 2.3.1.48]
  BMAL1 (101142443): aryl hydrocarbon receptor nuclear translocator-like protein 1 isoform X6 [K02296]
  PRKCA (101124828): protein kinase [K02677; EC 2.7.11.13]
  GSK3B (101125534): glycogen synthase kinase-3 beta isoform X1 [K03083; EC 2.7.11.26]
  PPP2R1A (101142397): serine/threonine-protein phosphatase 2A 65 kDa regulatory subunit [K03456]
  PPP2R1B (101145146): serine/threonine-protein phosphatase 2A 65 kDa regulatory subunit [K03456]
  DRD1 (101134223): D(1A) dopamine receptor [K04144]
  DRD2 (101152577): D(2) dopamine receptor [K04145]
  DRD3 (101132878): D(3) dopamine receptor [K04146]
  DRD4 (129525428): D(4) dopamine receptor [K04147]
  CACNA1A (101127257): LOW QUALITY PROTEIN: voltage-dependent P/Q-type calcium channel subunit alpha-1A [K04344]
  PRKACB (101134260): cAMP-dependent protein kinase catalytic subunit beta isoform X1 [K04345; EC 2.7.11.11]
  PRKACG (101151469): cAMP-dependent protein kinase catalytic subunit gamma [K04345; EC 2.7.11.11]
  PRKACA (129528907): cAMP-dependent protein kinase catalytic subunit alpha isoform X1 [K04345; EC 2.7.11.11]
  GNG14 (101139427): LOW QUALITY PROTEIN: putative guanine nucleotide-binding protein G(I)/G(S)/G(O) subunit gamma-14 [K04347]
  GNG12 (101147632): guanine nucleotide-binding protein G(I)/G(S)/G(O) subunit gamma-12 [K04347]
  PPP3CB (101132713): serine/threonine-protein phosphatase 2B catalytic subunit beta isoform isoform X1 [K04348; EC 3.1.3.16]
  PPP3CA (101144930): serine/threonine-protein phosphatase 2B catalytic subunit alpha isoform isoform X1 [K04348; EC 3.1.3.16]
  PPP3CC (101146305): serine/threonine-protein phosphatase 2B catalytic subunit gamma isoform isoform X1 [K04348; EC 3.1.3.16]
  PPP2R2A (101129571): serine/threonine-protein phosphatase 2A 55 kDa regulatory subunit [K04354]
  PPP2R2D (101132841): LOW QUALITY PROTEIN: serine/threonine-protein phosphatase 2A 55 kDa regulatory subunit [K04354]
  PPP2R2B (101135043): serine/threonine-protein phosphatase 2A 55 kDa regulatory subunit [K04354]
  PPP2R2C (101140471): protein phosphatase 2, regulatory subunit B, gamma isoform X2 [K04354]
  ATF4 (101139584): cyclic AMP-dependent transcription factor ATF-4 [K04374]
  101153927: cyclic AMP-dependent transcription factor ATF-4 [K04374]
  FOS (101127590): proto-oncogene c-Fos [K04379]
  PPP2CB (101125226): serine/threonine-protein phosphatase 2A catalytic subunit beta isoform [K04382; EC 3.1.3.16]
  PPP2CA (101152519): serine/threonine-protein phosphatase 2A catalytic subunit alpha isoform [K04382; EC 3.1.3.16]
  ARRB2 (101130862): beta-arrestin-2 isoform X1 [K04439]
  ARRB1 (101151376): beta-arrestin-1 isoform X3 [K04439]
  MAPK8 (101124033): mitogen-activated protein kinase 8 isoform X2 [K04440; EC 2.7.11.24]
  MAPK10 (101133141): mitogen-activated protein kinase 10 isoform X1 [K04440; EC 2.7.11.24]
  MAPK9 (101152026): mitogen-activated protein kinase 9 isoform X1 [K04440; EC 2.7.11.24]
  MAPK12 (101134492): mitogen-activated protein kinase 12 isoform X1 [K04441; EC 2.7.11.24]
  MAPK11 (101134843): mitogen-activated protein kinase 11 [K04441; EC 2.7.11.24]
  MAPK13 (101148438): mitogen-activated protein kinase 13 isoform X3 [K04441; EC 2.7.11.24]
  MAPK14 (101152640): mitogen-activated protein kinase 14 isoform X1 [K04441; EC 2.7.11.24]
  ATF2 (101135003): cyclic AMP-dependent transcription factor ATF-2 isoform X1 [K04450]
  AKT2 (101137723): RAC-beta serine/threonine-protein kinase isoform X1 [K04456; EC 2.7.11.1]
  AKT3 (101138019): RAC-gamma serine/threonine-protein kinase [K04456; EC 2.7.11.1]
  AKT1 (129526696): RAC-alpha serine/threonine-protein kinase [K04456; EC 2.7.11.1]
  CAMK2D (101134676): calcium/calmodulin-dependent protein kinase type II subunit delta isoform X29 [K04515; EC 2.7.11.17]
  CAMK2G (101136547): calcium/calmodulin-dependent protein kinase type II subunit gamma isoform X1 [K04515; EC 2.7.11.17]
  CAMK2B (101148194): calcium/calmodulin-dependent protein kinase type II subunit beta isoform X1 [K04515; EC 2.7.11.17]
  CAMK2A (101153594): calcium/calmodulin-dependent protein kinase type II subunit alpha isoform X1 [K04515; EC 2.7.11.17]
  GNAO1 (101150695): guanine nucleotide-binding protein G(o) subunit alpha isoform X1 [K04534]
  GNB1 (101154353): guanine nucleotide-binding protein G(I)/G(S)/G(T) subunit beta-1 [K04536]
  GNB2 (101139939): guanine nucleotide-binding protein G(I)/G(S)/G(T) subunit beta-2 [K04537]
  GNB4 (101146603): guanine nucleotide-binding protein subunit beta-4 [K04538]
  GNB5 (101145049): guanine nucleotide-binding protein subunit beta-5 [K04539]
  GNG3 (101153772): guanine nucleotide-binding protein G(I)/G(S)/G(O) subunit gamma-3 [K04540]
  GNG4 (101141949): guanine nucleotide-binding protein G(I)/G(S)/G(O) subunit gamma-4 [K04541]
  GNG5 (101138742): guanine nucleotide-binding protein G(I)/G(S)/G(O) subunit gamma-5 isoform X2 [K04542]
  GNG5B (109024751): guanine nucleotide-binding protein G(I)/G(S)/G(O) subunit gamma-5 [K04542]
  109027862: guanine nucleotide-binding protein G(I)/G(S)/G(O) subunit gamma-5 [K04542]
  115936218: guanine nucleotide-binding protein G(I)/G(S)/G(O) subunit gamma-5 [K04542]
  GNG7 (101140639): guanine nucleotide-binding protein G(I)/G(S)/G(O) subunit gamma-7 [K04543]
  GNG8 (129528587): guanine nucleotide-binding protein G(I)/G(S)/G(O) subunit gamma-8 [K04544]
  GNG10 (101148095): guanine nucleotide-binding protein G(I)/G(S)/G(O) subunit gamma-10 [K04545]
  109023336: guanine nucleotide-binding protein G(I)/G(S)/G(O) subunit gamma-10 [K04545]
  109028453: guanine nucleotide-binding protein G(I)/G(S)/G(O) subunit gamma-10 [K04545]
  GNG11 (101139938): guanine nucleotide-binding protein G(I)/G(S)/G(O) subunit gamma-11 [K04546]
  GNG13 (101133147): guanine nucleotide-binding protein G(I)/G(S)/G(O) subunit gamma-13 [K04547]
  GNGT1 (101139212): guanine nucleotide-binding protein G(T) subunit gamma-T1 [K04548]
  GNGT2 (101134560): guanine nucleotide-binding protein G(I)/G(S)/G(O) subunit gamma-T2 [K04549]
  GNAI3 (101125616): guanine nucleotide-binding protein G(i) subunit alpha [K04630]
  GNAI2 (101150178): guanine nucleotide-binding protein G(I) subunit alpha-2 isoform X1 [K04630]
  GNAI1 (101154597): guanine nucleotide-binding protein G(i) subunit alpha-1 [K04630]
  101132215: neuroendocrine secretory protein 55 [K04632]
  GNAS (109023045): guanine nucleotide-binding protein G(s) subunit alpha isoform X10 [K04632]
  GNAL (101129289): guanine nucleotide-binding protein G(olf) subunit alpha isoform X2 [K04633]
  GNAQ (101149651): guanine nucleotide-binding protein G(q) subunit alpha [K04634]
  SCN1A (101150903): voltage-gated sodium channel type I alpha [K04833]
  CACNA1B (101123776): voltage-dependent N-type calcium channel subunit alpha-1B [K04849]
  CACNA1C (101134060): voltage-dependent L-type calcium channel subunit alpha-1C isoform X1 [K04850]
  CACNA1D (101140987): voltage-dependent L-type calcium channel subunit alpha-1D [K04851]
  ITPR1 (101151145): inositol 1,4,5-trisphosphate receptor type 1 isoform X1 [K04958]
  ITPR2 (101151502): inositol 1,4,5-trisphosphate receptor type 2 [K04959]
  ITPR3 (101124725): inositol 1,4,5-trisphosphate receptor type 3 isoform X6 [K04960]
  KCNJ3 (101147418): G protein-activated inward rectifier potassium channel 1 isoform X1 [K04997]
  KCNJ5 (101150659): G protein-activated inward rectifier potassium channel 4 [K04999]
  KCNJ6 (101141898): G protein-activated inward rectifier potassium channel 2 [K05000]
  KCNJ9 (101143654): G protein-activated inward rectifier potassium channel 3 isoform X1 [K05002]
  SLC6A3 (101126751): solute carrier family 6 (neurotransmitter transporter, dopamine) member 3 [K05036]
  GRIA1 (101145558): glutamate receptor 1 isoform X2 [K05197]
  GRIA2 (101146262): glutamate receptor 2 isoform X3 [K05198]
  GRIA3 (101128020): glutamate receptor 3 isoform X1 [K05199]
  GRIA4 (101140968): glutamate receptor 4 isoform X7 [K05200]
  GRIN2A (101124569): glutamate receptor ionotropic, NMDA 2A isoform X2 [K05209]
  GRIN2B (101127573): glutamate receptor ionotropic, NMDA 2B [K05210]
  DRD5 (101128678): LOW QUALITY PROTEIN: D(1B) dopamine receptor [K05840]
  PLCB3 (101129357): 1-phosphatidylinositol 4,5-bisphosphate phosphodiesterase beta-3 [K05858; EC 3.1.4.11]
  PLCB2 (101140350): 1-phosphatidylinositol 4,5-bisphosphate phosphodiesterase beta-2 isoform X1 [K05858; EC 3.1.4.11]
  PLCB1 (101153613): 1-phosphatidylinositol 4,5-bisphosphate phosphodiesterase beta-1 isoform X1 [K05858; EC 3.1.4.11]
  PLCB4 (101154323): 1-phosphatidylinositol 4,5-bisphosphate phosphodiesterase beta-4 [K05858; EC 3.1.4.11]
  CREB1 (101144410): cyclic AMP-responsive element-binding protein 1 isoform X4 [K05870]
  PPP1CB (101129953): serine/threonine-protein phosphatase PP1-beta catalytic subunit [K06269; EC 3.1.3.16]
  PPP1CC (101143438): serine/threonine-protein phosphatase PP1-gamma catalytic subunit [K06269; EC 3.1.3.16]
  PPP1CA (129525268): serine/threonine-protein phosphatase PP1-alpha catalytic subunit [K06269; EC 3.1.3.16]
  GNB3 (101134530): guanine nucleotide-binding protein G(I)/G(S)/G(T) subunit beta-3 [K07825]
  GNG2 (109025414): guanine nucleotide-binding protein G(I)/G(S)/G(O) subunit gamma-2 isoform X1 [K07826]
  ADCY5 (101150181): adenylate cyclase type 5 isoform X2 [K08045; EC 4.6.1.1]
  SLC18A1 (101124622): MFS transporter, DHA1 family, solute carrier family 18 (vesicular amine transporter), member A1/2 [K08155]
  SLC18A2 (101132348): MFS transporter, DHA1 family, solute carrier family 18 (vesicular amine transporter), member A1/2 [K08155]
  GSK3A (101141646): glycogen synthase kinase-3 alpha [K08822; EC 2.7.11.26]
  CREB5 (101153965): cyclic AMP-responsive element-binding protein 5 isoform X1 [K09047]
  CREB3L2 (101128609): cyclic AMP-responsive element-binding protein 3-like protein 2 isoform X1 [K09048]
  CREB3 (101144135): cyclic AMP-responsive element-binding protein 3 [K09048]
  CREB3L1 (101144628): cyclic AMP-responsive element-binding protein 3-like protein 1 [K09048]
  CREB3L4 (101152081): cyclic AMP-responsive element-binding protein 3-like protein 4 isoform X1 [K09048]
  CREB3L3 (129528837): cyclic AMP-responsive element-binding protein 3-like protein 3 isoform X1 [K09048]
  ATF6B (101146740): cyclic AMP-dependent transcription factor ATF-6 beta isoform X2 [K09049]
  KIF5C (101130460): kinesin heavy chain [K10396; EC 5.6.1.3]
  KIF5B (101136770): kinesin-1 heavy chain [K10396; EC 5.6.1.3]
  KIF5A (101145639): kinesin heavy chain [K10396; EC 5.6.1.3]
  PPP2R3C (101127833): serine/threonine-protein phosphatase 2A regulatory subunit B'' subunit gamma isoform X1 [K11583]
  PPP2R3A (101134784): serine/threonine-protein phosphatase 2A regulatory subunit B'' subunit alpha isoform X1 [K11583]
  101147502: serine/threonine-protein phosphatase 2A regulatory subunit B'' subunit beta [K11583]
  115930163: serine/threonine-protein phosphatase 2A regulatory subunit B'' subunit beta-like [K11583]
  115932828: LOW QUALITY PROTEIN: serine/threonine-protein phosphatase 2A regulatory subunit B'' subunit beta-like [K11583]
  115933053: uncharacterized protein LOC115933053 [K11583]
  115933253: serine\/threonine-protein phosphatase 2A regulatory subunit B'' subunit beta isoform X1 [K11583]
  PPP2R5C (101127596): serine/threonine-protein phosphatase 2A 56 kDa regulatory subunit gamma isoform isoform X7 [K11584]
  PPP2R5B (101131887): serine/threonine-protein phosphatase 2A 56 kDa regulatory subunit beta isoform [K11584]
  PPP2R5D (101134228): serine/threonine-protein phosphatase 2A 56 kDa regulatory subunit delta isoform [K11584]
  PPP2R5E (101139278): serine\/threonine-protein phosphatase 2A 56 kDa regulatory subunit epsilon isoform isoform X2 [K11584]
  101140159: LOW QUALITY PROTEIN: serine/threonine-protein phosphatase 2A 56 kDa regulatory subunit epsilon isoform-like [K11584]
  PPP2R5A (101143530): serine/threonine-protein phosphatase 2A 56 kDa regulatory subunit alpha isoform isoform X1 [K11584]
  109024753: serine/threonine-protein phosphatase 2A 56 kDa regulatory subunit gamma isoform-like [K11584]
  CALY (101145131): neuron-specific vesicular protein calcyon [K15493]
  PPP1R1B (101139296): protein phosphatase 1 regulatory subunit 1B [K15494]
  PRKCB (101150691): protein kinase [K19662; EC 2.7.11.13]
  PRKCG (101139074): protein kinase [K19663; EC 2.7.11.13]
